AGORA2 Campylobacter jejuni CJM1cam: Lysine metabolism
Organism: Campylobacter jejuni CJM1cam
9 reactions and 6 genes.

1. dihydrodipicolinate synthase, EC 4.3.3.7
   L-Aspartate 4-semialdehyde + Pyruvate → 2,3-Dihydrodipicolinate + 2 H2O + H+  (cytosol)

2. dihydrodipicolinate reductase (NADPH), EC 1.3.1.26
   2,3-Dihydrodipicolinate + H+ + NADPH → NADP+ + 2,3,4,5-Tetrahydrodipicolinate  (cytosol)

3. tetrahydrodipicolinate succinylase, EC 2.3.1.117
   H2O + Succinyl-CoA + 2,3,4,5-Tetrahydrodipicolinate → CoA + N-Succinyl-2-L-amino-6-oxoheptanedioate  (cytosol)
   Genes: Campylobacter_jejuni_CJM1cam__.RAST.CDS.1509

4. succinyldiaminopimelate transaminase, EC 2.6.1.17
   2-Oxoglutarate + N-Succinyl-LL-2,6-diaminoheptanedioate ⇌ L-glutamate + N-Succinyl-2-L-amino-6-oxoheptanedioate  (cytosol)
   Genes: Campylobacter_jejuni_CJM1cam__.RAST.CDS.206

5. L-2-Amino-6-oxopimelate conversion to 2,3,4,5-Tetrahydrodipicolinate (spontaneous)
   L-2-Amino-6-oxopimelate → H2O + H+ + 2,3,4,5-Tetrahydrodipicolinate  (cytosol)

6. succinyl-diaminopimelate desuccinylase, EC 3.5.1.18
   H2O + N-Succinyl-LL-2,6-diaminoheptanedioate → LL-2,6-Diaminoheptanedioate + Succinate  (cytosol)
   Genes: Campylobacter_jejuni_CJM1cam__.RAST.CDS.999

7. diaminopimelate epimerase, EC 5.1.1.7
   LL-2,6-Diaminoheptanedioate ⇌ meso-2,6-Diaminoheptanedioate  (cytosol)
   Genes: Campylobacter_jejuni_CJM1cam__.RAST.CDS.1438

8. diaminopimelate decarboxylase, EC 4.1.1.20
   meso-2,6-Diaminoheptanedioate + H+ → CO2 + L-lysine  (cytosol)
   Genes: Campylobacter_jejuni_CJM1cam__.RAST.CDS.291

9. lysine decarboxylase, EC 4.1.1.18
   H+ + L-lysine → 1,5-Diaminopentane + CO2  (cytosol)
   Genes: Campylobacter_jejuni_CJM1cam__.RAST.CDS.720

Genes: Campylobacter_jejuni_CJM1cam__.RAST.CDS.291, Campylobacter_jejuni_CJM1cam__.RAST.CDS.1438, Campylobacter_jejuni_CJM1cam__.RAST.CDS.720, Campylobacter_jejuni_CJM1cam__.RAST.CDS.999, Campylobacter_jejuni_CJM1cam__.RAST.CDS.206, Campylobacter_jejuni_CJM1cam__.RAST.CDS.1509